Glycine and Serine Metabolism in Sulfurospirillum arcachonense DSM 9755
Subsystem of EMBL GEMs Sulfurospirillum arcachonense DSM 9755, a genome-scale metabolic model of Sulfurospirillum arcachonense DSM 9755. It holds 8 reactions and 9 genes.
The model file names no subsystems; reactions are grouped by the subsystem or pathway that their identifiers have in BiGG, VMH, KEGG or MetaCyc, so a group may be only a fragment of its pathway.

- NADP+ + D-Serine <-> 2-Aminomalonate semialdehyde + H+ + NADPH in the cytosol. D-serine dehydrogenase, encoded by WP_024955174.1.
- NADP+ + L-Serine <-> 2-Aminomalonate semialdehyde + H+ + NADPH in the cytosol. L-serine dehydrogenase (EC 1.1.1.276), encoded by WP_024955174.1.
- 3-Phospho-D-glycerate + NAD+ -> 3-Phosphohydroxypyruvate + H+ + NADH in the cytosol. Phosphoglycerate dehydrogenase (EC 1.1.1.95), encoded by WP_084607290.1 or (WP_024953967.1 and WP_024954577.1).
- 3-Phosphohydroxypyruvate + L-Glutamate -> 2-Oxoglutarate + O-Phospho-L-serine in the cytosol. Phosphoserine transaminase (EC 2.6.1.52), encoded by WP_024954108.1.
- H2O + O-Phospho-L-serine -> Phosphate + L-Serine in the cytosol. Phosphoserine phosphatase (L-serine) (EC 3.1.3.3), encoded by WP_024954980.1.
- L-Serine + 5,6,7,8-Tetrahydrofolate <-> Glycine + H2O + 5,10-Methylenetetrahydrofolate in the cytosol. Glycine hydroxymethyltransferase, reversible (EC 2.1.2.1), encoded by WP_024953919.1.
- Acetyl-CoA + Glycine <-> L-2-Amino-3-oxobutanoate + CoA in the cytosol. Glycine C-acetyltransferase (EC 2.3.1.37), no gene assigned.
- L-Serine -> Ammonium + Pyruvate in the cytosol. L-serine deaminase (EC 4.3.1.19), encoded by WP_024955801.1 or WP_084607351.1.

Genes: WP_024955174.1, WP_024953919.1, WP_084607290.1, WP_024953967.1, WP_024954577.1, WP_024954108.1, WP_024954980.1, WP_024955801.1, WP_084607351.1